Organism: Gemmata obscuriglobus DSM 5831, genome GCF_003149495.1 (Planctomycetota); 1 of 1 orthologous groups of one pathway present.

- Eda, 2-keto-3-deoxy-6-phosphogluconate aldolase (COG0800; EC 4.1.2.14): C1280_RS19860 (WP_010039150.1, 215 aa)

Pathway or system: Entner-Doudoroff pathway.
